Dimethylallyl diphosphate biosynthesis in Leucobacter triazinivorans

Class: Isoprenoid biosynthesis. Proteins placed by automatic annotation (unreviewed entries).

Sub-pathway: dimethylallyl diphosphate from (2E)-4-hydroxy-3-methylbutenyl diphosphate
Step 1 of 1: 4-hydroxy-3-methylbut-2-enyl diphosphate reductase (EC 1.17.7.4). Genes: ispH (EVS81_05360, A0A4P6KKN4)
  dimethylallyl diphosphate + 2 oxidized [2Fe-2S]-[ferredoxin] + H2O = (2E)-4-hydroxy-3-methylbut-2-enyl diphosphate + 2 reduced [2Fe-2S]-[ferredoxin] + 2 H(+) [RHEA:24825]
  isopentenyl diphosphate + 2 oxidized [2Fe-2S]-[ferredoxin] + H2O = (2E)-4-hydroxy-3-methylbut-2-enyl diphosphate + 2 reduced [2Fe-2S]-[ferredoxin] + 2 H(+) [RHEA:24488]
